Pathway: ECM-receptor interaction - Ctenopharyngodon idella (grass carp)
KEGG pathway cide04512
Organism: Ctenopharyngodon idella (grass carp) (Eukaryotes > Animals > Fishes > Cypriniformes)
Genes are placed on KEGG's reference pathway by orthology. The organism may not use every step.
Class: Environmental Information Processing > Signaling molecules and interaction

The extracellular matrix (ECM) consists of a complex mixture of structural and functional macromolecules and serves an important role in tissue and organ morphogenesis and in the maintenance of cell and tissue structure and function. Specific interactions between cells and the ECM are mediated by transmembrane molecules, mainly integrins and perhaps also proteoglycans, CD36, or other cell-surface-associated components. These interactions lead to a direct or indirect control of cellular activities such as adhesion, migration, differentiation, proliferation, and apoptosis. In addition, integrins function as mechanoreceptors and provide a force-transmitting physical link between the ECM and the cytoskeleton. Integrins are a family of glycosylated, heterodimeric transmembrane adhesion receptors that consist of noncovalently bound alpha- and beta-subunits.

[Interactions and regulation (reference wiring, genes placed by orthology)]
col1a2 group (col1a2, col1a1a, col1a1b, col2a1a, col2a1b, col4a4, col4a3, col4a6, col4a5, col4a2, col4a1, col6a4a, col6a3, col6a2, col6a1, col9a2, col9a3, col9a1a, col9a1b, 127524378 [COL6A], 127524379 [COL6A], 127501480 [COL9A]) activates the complex of itgb1a/127495450 [ITGB1] + itga1.
lamc1 group (lamc1, lamb1a, lamb1b, lama2, lama5, lama4, lamb2, lamb2l, lamb3, lamb4, lamc2, lamc3, si:ch211-241e1.3) activates the complex of itgb1a/127495450 [ITGB1] + itga1.
col1a2 group activates the complex of 127520902 [ITGA2] + itgb1a/127495450 [ITGB1].
lamc1 group activates the complex of 127520902 [ITGA2] + itgb1a/127495450 [ITGB1].
fn1a activates the complex of itga8 + itgb1a/127495450 [ITGB1].
vtna/vtnb activates the complex of itga8 + itgb1a/127495450 [ITGB1].
tnn group (tnn, tnr, tnca, tncb, 127500865 [TN]) activates the complex of itga8 + itgb1a/127495450 [ITGB1].
The complex of frem1a + fras1 activates the complex of itga8 + itgb1a/127495450 [ITGB1].
vtna/vtnb activates the complex of itgav + itgb3a/itgb3b.
fn1a activates the complex of itgav + itgb3a/itgb3b.
vwf activates the complex of itgav + itgb3a/itgb3b.
col1a2 group activates sdc4.
fn1a activates sdc4.
chad activates the complex of 127520902 [ITGA2] + itgb1a/127495450 [ITGB1].
lamc1 group activates the complex of itga3a/itga3b + itgb1a/127495450 [ITGB1].
127500005 [RELN] activates the complex of itga3a/itga3b + itgb1a/127495450 [ITGB1].
thbs1b group (thbs1b, thbs3a, thbs3b, thbs4b, thbs4a, comp, thbs2b, thbs2a, 127498276 [THBS1], 127498300 [THBS1]) activates the complex of itga3a/itga3b + itgb1a/127495450 [ITGB1].
col1a2 group activates the complex of itga3a/itga3b + itgb1a/127495450 [ITGB1].
tnn group activates the complex of itga9 + itgb1a/127495450 [ITGB1].
col1a2 group activates the complex of itga9 + itgb1a/127495450 [ITGB1].
lamc1 group activates the complex of itga9 + itgb1a/127495450 [ITGB1].
tnn group activates the complex of itgav + itgb3a/itgb3b.
thbs1b group activates the complex of itgav + itgb3a/itgb3b.
vtna/vtnb activates the complex of itga2b + itgb3a/itgb3b.
fn1a activates the complex of itga2b + itgb3a/itgb3b.
vwf activates the complex of itga2b + itgb3a/itgb3b.
thbs1b group activates the complex of itga2b + itgb3a/itgb3b.
thbs1b group activates sdc4.
tnn group activates sdc4.
lamc1 group activates sv2a group (sv2a, sv2, sv2bb, sv2ca, sv2ba, 127504073 [SV2]).
fn1a activates the complex of itga3a/itga3b + itgb1a/127495450 [ITGB1].
fn1a activates the complex of itga4 + itgb1a/127495450 [ITGB1].
col1a2 group activates the complex of itga10 + itgb1a/127495450 [ITGB1].
col1a2 group activates the complex of itga11b/itga11a + itgb1a/127495450 [ITGB1].
fn1a activates the complex of itgav + itgb1a/127495450 [ITGB1].
vtna/vtnb activates the complex of itgav + itgb5.
fn1a activates the complex of itgb6 + itgav.
thbs1b group activates cd36.
vwf activates the complex of gp9 + gp1bb + 127504721 [GP1BA] + 127520867 [GP5].
fn1a activates the complex of itga5 + itgb1a/127495450 [ITGB1].
lamc1 group activates the complex of itga6l/itga6b/itga6a + itgb1a/127495450 [ITGB1].
vtna/vtnb activates the complex of itgav + itgb1a/127495450 [ITGB1].
tnn group activates the complex of itgb6 + itgav.
col1a2 group activates the complex of itgb8 + itgav.
fn1a activates the complex of itgb8 + itgav.
lamc1 group activates the complex of itgb8 + itgav.
lamc1 group activates dag1.
agrn activates dag1.
hspg2 activates dag1.
lamc1 group activates the complex of itga7 + itgb1a/127495450 [ITGB1].
fn1a activates the complex of itga4 + itgb7.
vtna/vtnb activates the complex of itgb8 + itgav.
lamc1 group activates the complex of itgb4 + itga6l/itga6b/itga6a.
hmmr is linked to Hyaluronic acid via Hyaluronic acid.

[Genes]
vwf (127499310): von Willebrand factor [K03900]
thbs3a (127496826): thrombospondin-3a [K04659]
thbs3b (127500553): thrombospondin-3b [K04659]
thbs4b (127504030): thrombospondin-4-B [K04659]
thbs4a (127513055): thrombospondin-4a [K04659]
comp (127522560): cartilage oligomeric matrix protein [K04659]
thbs2b (127524023): thrombospondin-2 [K04659]
thbs2a (127525217): thrombospondin-2 [K04659]
lamc1 (127523684): laminin, gamma 1 [K05635]
lamb1a (127507425): laminin, beta 1 [K05636]
lamb1b (127510951): laminin, beta 1 [K05636]
lama2 (127502981): laminin, alpha 1/2 [K05637]
fn1a (127518558): fibronectin 1a [K05717]
127495450: integrin beta-1-like isoform X1 [K05719]
itgb1a (127505736): integrin beta-1a isoform X1 [K05719]
col1a2 (127501255): collagen type I alpha [K06236]
col1a1a (127509112): collagen type I alpha [K06236]
col1a1b (127523768): collagen type I alpha [K06236]
col4a4 (127495557): collagen alpha-4(IV) chain [K06237]
col4a3 (127495558): collagen alpha-5(IV) chain [K06237]
col4a6 (127515375): collagen alpha-6(IV) chain isoform X1 [K06237]
col4a5 (127515376): collagen alpha-5(IV) chain [K06237]
col4a2 (127518262): collagen alpha-2(IV) chain [K06237]
col4a1 (127518263): collagen alpha-1(IV) chain [K06237]
col6a4a (127497420): collagen alpha-6(VI) chain [K06238]
col6a3 (127518593): uncharacterized protein LOC127518593 [K06238]
col6a2 (127522633): LOW QUALITY PROTEIN: collagen alpha-2(VI) chain [K06238]
col6a1 (127522663): collagen alpha-1(VI) chain [K06238]
127524378: collagen alpha-6(VI) chain-like isoform X1 [K06238]
127524379: collagen alpha-6(VI) chain-like isoform X1 [K06238]
si:ch211-241e1.3 (127502830): laminin subunit alpha-3 [K06240]
lama5 (127504991): laminin, alpha 3/5 [K06240]
lama4 (127502784): laminin, alpha 4 [K06241]
lamb2 (127505091): laminin, beta 2 [K06243]
lamb2l (127505357): laminin, beta 2 [K06243]
lamb3 (127521819): laminin, beta 3 [K06244]
lamb4 (127507450): laminin, beta 4 [K06245]
lamc2 (127502331): laminin, gamma 2 [K06246]
lamc3 (127513367): laminin, gamma 3 [K06247]
chad (127523310): chondroadherin [K06248]
127500005: reelin [K06249; EC 3.4.21.-]
vtna (127495141): vitronectin a isoform X1 [K06251]
vtnb (127503160): vitronectin b [K06251]
tnn (127494498): tenascin [K06252]
tnr (127499953): tenascin [K06252]
127500865: tenascin [K06252]
tnca (127512152): tenascin [K06252]
tncb (127513223): tenascin [K06252]
agrn (127504458): agrin [K06254]
hspg2 (127504832): basement membrane-specific heparan sulfate proteoglycan core protein isoform X1 [K06255]
sv2a (127497402): synaptic vesicle glycoprotein 2A [K06258]
127504073: synaptic vesicle glycoprotein 2C-like [K06258]
sv2 (127507046): synaptic vesicle glycoprotein 2B [K06258]
sv2bb (127507540): synaptic vesicle glycoprotein 2B isoform X1 [K06258]
sv2ca (127512488): synaptic vesicle glycoprotein 2Ca [K06258]
sv2ba (127515562): synaptic vesicle glycoprotein 2Ba [K06258]
cd36 (127511482): platelet glycoprotein 4 [K06259]
127520867: platelet glycoprotein V [K06260]
127504721: platelet glycoprotein Ib alpha chain [K06261]
gp1bb (127518133): platelet glycoprotein Ib beta chain [K06262]
gp9 (127504662): platelet glycoprotein IX [K06263]
dag1 (127520688): dystroglycan 1 [K06265]
hmmr (127525699): hyaluronan-mediated motility receptor [K06267]
itga2b (127509557): integrin alpha-IIb [K06476]
itga1 (127520903): integrin alpha-1 [K06480]
127520902: integrin alpha-2-like isoform X1 [K06481]
itga3a (127509693): integrin alpha-3 isoform X1 [K06482]
itga3b (127523681): integrin alpha-3b isoform X1 [K06482]
itga4 (127519261): integrin alpha-4 isoform X1 [K06483]
itga5 (127504742): integrin alpha-5 [K06484]
itga6l (127494666): integrin alpha-6 [K06485]
itga6b (127510363): integrin alpha-6b isoform X1 [K06485]
itga6a (127519066): integrin alpha-6 isoform X1 [K06485]
itgav (127518234): integrin alpha-V [K06487]
itgb3a (127509660): integrin beta-3a [K06493]
itgb3b (127523850): integrin beta-3b [K06493]
itgb4 (127517632): integrin beta-4 isoform X1 [K06525]
itga7 (127522921): integrin alpha-7 isoform X1 [K06583]
itga8 (127497582): integrin alpha-8 [K06584]
itga9 (127524786): integrin alpha-9 isoform X1 [K06585]
itga10 (127496797): integrin alpha-10 [K06586]
itga11b (127507179): integrin alpha-11 [K06587]
itga11a (127516603): integrin alpha-11a isoform X1 [K06587]
itgb5 (127518685): integrin beta-5 isoform X1 [K06588]
itgb6 (127522314): integrin beta-6 [K06589]
itgb7 (127514686): integrin beta-7 [K06590]
itgb8 (127501404): integrin beta-8 isoform X1 [K06591]
col9a2 (127501025): collagen type IX alpha [K08131]
127501480: collagen type IX alpha [K08131]
col9a3 (127505390): collagen type IX alpha [K08131]
col9a1a (127522343): collagen type IX alpha [K08131]
col9a1b (127524965): collagen type IX alpha [K08131]
sdc4 (127514240): syndecan 4 [K16338]
127498276: thrombospondin 1 [K16857]
127498300: thrombospondin 1 [K16857]
thbs1b (127502113): thrombospondin 1 [K16857]
col2a1a (127518028): collagen type II alpha [K19719]
col2a1b (127522849): collagen type II alpha [K19719]
fras1 (127512085): extracelluar matrix protein FRAS1 [K23379]
frem1a (127515734): FRAS1-related extracellular matrix protein 1a isoform X1 [K23380]
